peptidoglycan maturation (meso-diaminopimelate containing)

Organism: Pseudomonas fluorescens SBW25
Source: PFLU216595Cyc 22.5 (computationally predicted pathway/genome database)

Reaction steps:
1. a nascent peptidoglycan with (L-alanyl-γ-D-glutamyl-meso-2,6-diaminopimeloyl-D-alanyl-D-alanine) pentapeptide + ditrans,octacis-undecaprenyldiphospho-[(N-acetyl-β-D-glucosaminyl)-(1,4)-]-N-acetyl-α-D-muramoyl-L-alanyl-γ-D-glutamyl-meso-2,6-diaminopimeloyl-D-alanyl-D-alanine => a nascent peptidoglycan with (L-alanyl-γ-D-glutamyl-meso-2,6-diaminopimeloyl-D-alanyl-D-alanine) pentapeptide + di-trans,octa-cis-undecaprenyl diphosphate (EC 2.4.1.129; RXN-16650)
   enzyme: monofunctional biosynthetic peptidoglycan transglycosylase, encoded by PFLU_RS28435
2. a nascent peptidoglycan with (L-alanyl-γ-D-glutamyl-meso-2,6-diaminopimeloyl-D-alanyl-D-alanine) pentapeptide + H2O => a nascent peptidoglycan with (L-alanyl-γ-D-glutamyl-meso-2,6-diaminopimeloyl-D-alanine) tetrapeptide + D-alanine (EC 3.4.16.4; RXN-16649)
   enzyme: peptidoglycan DD-carboxypeptidase, encoded by PFLU_RS26635; evidence: computational, PMID 15189570
3. a nascent peptidoglycan with (L-alanyl-γ-D-glutamyl-meso-2,6-diaminopimeloyl-D-alanine) tetrapeptide + glycine => a nascent peptidoglycan with (L-alanyl-γ-D-glutamyl-meso-2,6-diaminopimeloyl-glycine) tetrapeptide + D-alanine (RXN-16665)
   enzyme: murein transpeptidase, encoded by PFLU_RS08365; evidence: computational, PMID 15189570
4. a nascent peptidoglycan with (L-alanyl-γ-D-glutamyl-meso-2,6-diaminopimeloyl-glycine) tetrapeptide => a mature peptidoglycan with (L-alanyl-γ-D-glutamyl-meso-2,6-diaminopimeloyl-glycine) tetrapeptide + H+ + di-trans,octa-cis-undecaprenyl diphosphate (RXN-16691)
   no enzyme is linked to this step in the database
5. a nascent peptidoglycan with (L-alanyl-γ-D-glutamyl-meso-2,6-diaminopimeloyl-D-alanine) tetrapeptide + a peptidoglycan with (L-alanyl-γ-D-glutamyl-meso-2,6-diaminopimeloyl-D-alanine) tetrapeptide => a nascent peptidoglycan with L,D cross links (meso-diaminopimelate containing) + D-alanine (RXN-16660)
   enzyme: L,D-transpeptidase, encoded by PFLU_RS08365
   follows step 2
6. a nascent peptidoglycan with L,D cross links (meso-diaminopimelate containing) => a mature peptidoglycan with L,D cross-links (meso-diaminopimelate containing) + di-trans,octa-cis-undecaprenyl diphosphate + H+ (RXN-16690)
   no enzyme is linked to this step in the database
7. a nascent peptidoglycan with (L-alanyl-γ-D-glutamyl-meso-2,6-diaminopimeloyl-D-alanine) tetrapeptide + H2O => a nascent peptidoglycan with (L-alanyl-γ-D-glutamyl-meso-2,6-diaminopimelate) tripeptide + D-alanine (EC 3.4.17.13; RXN-16664)
   enzyme: LD-carboxypeptidase, encoded by PFLU_RS26615
   follows step 2
8. a nascent peptidoglycan with (L-alanyl-γ-D-glutamyl-meso-2,6-diaminopimelate) tripeptide => a mature peptidoglycan with (L-alanyl-γ-D-glutamyl-meso-2,6-diaminopimelate) tripeptide + di-trans,octa-cis-undecaprenyl diphosphate + H+ (RXN-16688)
   no enzyme is linked to this step in the database
9. a nascent peptidoglycan with (L-alanyl-γ-D-glutamyl-meso-2,6-diaminopimeloyl-D-alanine) tetrapeptide => a mature peptidoglycan with (L-alanyl-γ-D-glutamyl-meso-2,6-diaminopimeloyl-D-alanine) tetrapeptide + di-trans,octa-cis-undecaprenyl diphosphate + H+ (RXN-16687)
   no enzyme is linked to this step in the database
   follows step 2
10. a peptidoglycan with (L-alanyl-γ-D-glutamyl-meso-2,6-diaminopimeloyl-D-alanine) tetrapeptide + a nascent peptidoglycan with (L-alanyl-γ-D-glutamyl-meso-2,6-diaminopimeloyl-D-alanyl-D-alanine) pentapeptide => a nascent peptidoglycan with D,D cross-links (meso-diaminopimelate containing) + D-alanine (EC 3.4.16.4; RXN-16659)
   enzyme: peptidoglycan DD-transpeptidase, encoded by PFLU_RS26635; evidence: computational, PMID 15189570
   follows step 1
11. a nascent peptidoglycan with D,D cross-links (meso-diaminopimelate containing) => a mature peptidoglycan with D,D cross-links (meso-diaminopimelate containing) + di-trans,octa-cis-undecaprenyl diphosphate + H+ (RXN-16689)
   no enzyme is linked to this step in the database
12. a nascent peptidoglycan with (L-alanyl-γ-D-glutamyl-meso-2,6-diaminopimeloyl-D-alanyl-D-alanine) pentapeptide => a mature peptidoglycan with (L-alanyl-γ-D-glutamyl-meso-2,6-diaminopimeloyl-D-alanyl-D-alanine) pentapeptide + di-trans,octa-cis-undecaprenyl diphosphate + H+ (RXN-16685)
   no enzyme is linked to this step in the database
   follows step 1

Genes (4): PFLU_RS28435, PFLU_RS26635, PFLU_RS08365, PFLU_RS26615

Identifier: PWY0-1586
Pathway class: Peptidoglycan Biosynthesis
Linked pathways: ditrans,octacis-undecaprenyldiphospho-[(N-acetyl-β-D-glucosaminyl)-(1,4)-]-N-acetyl-α-D-muramoyl-L-alanyl-γ-D-glutamyl-meso-2,6-diaminopimeloyl-D-alanyl-D-alanine -> peptidoglycan biosynthesis I (meso-diaminopimelate containing)
Evidence: computational
